Pyrimidine salvage in Fervidibacillus albus MEBiC13591

Genome GCF_026547225.1 (Bacilli); 8 of 11 orthologous groups present.

- Cdd, Cytidine deaminase (COG0295; EC 3.5.4.5): OE104_RS03355 (WP_275418167.1, 133 aa)
  (1) cytidine + H2O + H(+) = uridine + NH4(+). (2) 2'-deoxycytidine + H2O + H(+) = 2'-deoxyuridine + NH4(+)
- Upp, Uracil phosphoribosyltransferase (COG0035; EC 2.4.2.9): OE104_RS14225 (WP_275417439.1, 209 aa)
  UMP + diphosphate = 5-phospho-alpha-D-ribose 1-diphosphate + uracil
- PyrR, Uracil phosphoribosyltransferase (COG2065; EC 2.4.2.9): OE104_RS04860 (WP_275419072.1, 180 aa)
  UMP + diphosphate = 5-phospho-alpha-D-ribose 1-diphosphate + uracil
- Udk, Uridine kinase (COG0572; EC 2.7.1.48): OE104_RS02860 (WP_275418078.1, 211 aa)
  (1) uridine + ATP = UMP + ADP + H(+). (2) cytidine + ATP = CMP + ADP + H(+)
- DeoA, Thymidine phosphorylase (COG0213; EC 2.4.2.4): OE104_RS04050 (WP_275419059.1, 434 aa)
  thymidine + phosphate = 2-deoxy-alpha-D-ribose 1-phosphate + thymine
- NrdB, Ribonucleotide reductase beta subunit (COG0208; EC 1.17.4.1): OE104_RS12470 (WP_275417150.1, 346 aa)
  a 2'-deoxyribonucleoside 5'-diphosphate + [thioredoxin]-disulfide + H2O = a ribonucleoside 5'-diphosphate + [thioredoxin]-dithiol
- NrdA, Ribonucleotide reductase alpha subunit (COG0209; EC 1.17.4.1): OE104_RS03685 (WP_275419047.1, 850 aa), OE104_RS12480 (WP_275417152.1, 744 aa)
  a 2'-deoxyribonucleoside 5'-diphosphate + [thioredoxin]-disulfide + H2O = a ribonucleoside 5'-diphosphate + [thioredoxin]-dithiol
- Tdk, Thymidine kinase (COG1435; EC 2.7.1.21): OE104_RS14170 (WP_275417429.1, 211 aa)
  thymidine + ATP = dTMP + ADP + H(+)
Not found in this genome: SsnA (COG0402), Udp (COG2820), URH1 (COG1957)
